# Pentose and glucuronate interconversions - Trichogramma pretiosum
KEGG pathway tpre00040
Organism: Trichogramma pretiosum (Eukaryotes > Animals > Insects > Hymenoptera)
Projected from a reference pathway through KEGG orthologs, so not all of it need apply to this organism.
Class: Metabolism > Carbohydrate metabolism

[Glucuronate pathway (uronate pathway) (module M00014, complete in this genome)]
Step 1: UDP-glucose <=> UDP-glucuronate. UDP-glucose + H2O + 2 NAD+ <=> UDP-glucuronate + 2 NADH + 2 H+ (R00286, EC 1.1.1.22). Catalysed by UDPglucose 6-dehydrogenase: sgl (106648511).
Step 2: UDP-glucuronate <=> beta-D-Glucuronoside. UDP-glucuronate + ROH <=> UDP + beta-D-Glucuronoside (R01383, EC 2.4.1.17). Catalysed by glucuronosyltransferase: 106648802, 106648145, 106654508, 106652794, 106658741, 106658781, 106659403, 106659406, 106659407, 106659842, 106652793, 106653090, 106653451, 106650341, 106650423, 106650524.
Step 3: beta-D-Glucuronoside => D-Glucuronate. H2O + beta-D-Glucuronoside <=> D-Glucuronate + Alcohol (R01478, EC 3.2.1.31). Catalysed by beta-glucuronidase: 106656449, 106656451.
Step 4: D-Glucuronate <=> L-Gulonate. L-Gulonate + NADP+ <=> D-Glucuronate + NADPH + H+ (R01481, EC 1.1.1.2). Catalysed by alcohol dehydrogenase (NADP+): 106648890, 106649902, 106655979, 106652242, 106652249, 106652259, 106652353, 106653845, 106658142.
Step 5: L-Gulonate <=> 3-Dehydro-L-gulonate. L-Gulonate + NAD+ <=> 3-Dehydro-L-gulonate + NADH + H+ (R02640, EC 1.1.1.45). Catalysed by L-gulonate 3-dehydrogenase: Had1 (106659815).
Step 6: 3-Dehydro-L-gulonate <=> L-Xylulose. Reaction R01905. No gene is listed for this step.
Step 7: L-Xylulose <=> Xylitol. Xylitol + NADP+ <=> L-Xylulose + NADPH + H+ (R01904, EC 1.1.1.10). Catalysed by L-xylulose reductase: 106659432.
Step 8: Xylitol <=> D-Xylulose. Xylitol + NAD+ <=> D-Xylulose + NADH + H+ (R01896, EC 1.1.1.14). Catalysed by L-iditol 2-dehydrogenase: 106650374.
Step 9: D-Xylulose <=> D-Xylulose 5-phosphate. ATP + D-Xylulose <=> ADP + D-Xylulose 5-phosphate (R01639, EC 2.7.1.17). Catalysed by xylulokinase: 106660450.

[Further reactions]
  D-Glucose 1-phosphate => UDP-glucose. UTP + D-Glucose 1-phosphate <=> Diphosphate + UDP-glucose (R00289, EC 2.7.7.9). Catalysed by UTP--glucose-1-phosphate uridylyltransferase: UGP (106654440).
  Xylitol <=> D-Xylose. Xylitol + NADP+ <=> D-Xylose + NADPH + H+ (R01431, EC 1.1.1.21). Catalysed by aldehyde reductase: 106656243, 106659593, 106656070, 106656109, 106656241, 106656242, 106656244.
  D-Xylose => D-Xylonolactone. D-Xylose + NADP+ <=> D-Xylonolactone + NADPH + H+ (R01430, EC 1.1.1.179). Catalysed by dihydrodiol dehydrogenase / D-xylose 1-dehydrogenase (NADP): 106654210.
  D-Ribulose 5-phosphate <=> D-Xylulose 5-phosphate (R01529, EC 5.1.3.1). Catalysed by ribulose-phosphate 3-epimerase: Rpe (106649873).
  D-Ribulose <=> D-Ribulose 5-phosphate. ATP + D-Ribulose <=> ADP + D-Ribulose 5-phosphate (R01526, EC 2.7.1.47). Catalysed by D-ribulokinase: 106655768.
  L-Arabitol <=> L-Arabinose. L-Arabitol + NAD+ <=> L-Arabinose + NADH + H+ (R01758, EC 1.1.1.21). Catalysed by aldehyde reductase: 106656243, 106659593, 106656070, 106656109, 106656241, 106656242, 106656244.
  L-Arabitol <=> L-Arabinose. L-Arabitol + NADP+ <=> L-Arabinose + NADPH + H+ (R01759, EC 1.1.1.21). Catalysed by aldehyde reductase: 106656243, 106659593, 106656070, 106656109, 106656241, 106656242, 106656244.

[Modules complete in this genome]
  Glucuronate pathway (uronate pathway) (M00014)
